Organism: Aspergillus sclerotioniger CBS 115572. Proteins placed by automatic annotation (unreviewed entries).

Sub-pathway: L-valine from pyruvate
Step 1 of 4: acetolactate synthase (EC 2.2.1.6). Genes: BO94DRAFT_579512 (A0A317V2R9), BO94DRAFT_556313 (A0A317WMT1)
  2 pyruvate + H(+) = (2S)-2-acetolactate + CO2 [RHEA:25249]
Step 2 of 4: ketol-acid reductoisomerase (NADP(+)) (EC 1.1.1.86); ketol-acid reductoisomerase [NAD(P)(+)] (EC 1.1.1.383). Genes: BO94DRAFT_517789 (A0A317WJC1)
  (2R)-2,3-dihydroxy-3-methylbutanoate + NADP(+) = (2S)-2-acetolactate + NADPH + H(+) [RHEA:22068]
  (2R,3R)-2,3-dihydroxy-3-methylpentanoate + NADP(+) = (S)-2-ethyl-2-hydroxy-3-oxobutanoate + NADPH + H(+) [RHEA:13493]
Step 3 of 4: dihydroxy-acid dehydratase (EC 4.2.1.9). Genes: BO94DRAFT_533544 (A0A317X4C0), BO94DRAFT_506432 (A0A317XAQ1)
  (2R)-2,3-dihydroxy-3-methylbutanoate = 3-methyl-2-oxobutanoate + H2O [RHEA:24809]
  (2R,3R)-2,3-dihydroxy-3-methylpentanoate = (S)-3-methyl-2-oxopentanoate + H2O [RHEA:27694]
Step 3 of 4: dihydroxy-acid dehydratase (EC 4.2.1.9). Genes: BO94DRAFT_563532 (A0A317X620)
  (2R,3R)-2,3-dihydroxy-3-methylpentanoate = (S)-3-methyl-2-oxopentanoate + H2O [RHEA:27694]
  (2R)-2,3-dihydroxy-3-methylbutanoate = 3-methyl-2-oxobutanoate + H2O [RHEA:24809]

Not placed at a step:
Other members. Genes: BO94DRAFT_532624 (A0A317X509)

Pathway: L-valine biosynthesis (amino-acid biosynthesis) in Aspergillus sclerotioniger CBS 115572.
